A pathway in Canis familiaris.

How the pathway is wired (the order is not curated; it follows the arrows of the diagram):
1. TGFA binds (EGFR, ERBB2)
2. (EGFR, ERBB2) -> GRB2
3. (EGFR, ERBB2) -> (PLCG1 {P at Tyr1253, P at Tyr783, P at Tyr771}, PLCG2)
4. GRB2 -> (SOS1, SOS2)
5. (SOS1, SOS2) -> (HRAS, KRAS, NRAS)
6. (HRAS, KRAS, NRAS) -> (ARAF, BRAF, RAF1)
7. (ARAF, BRAF, RAF1) -> (MAP2K1 {P at Ser222, P at Ser218}, MAP2K2 {P at Ser226, P at Ser222})
8. (MAP2K1 {P at Ser222, P at Ser218}, MAP2K2 {P at Ser226, P at Ser222}) -> (MAPK1 {P at Tyr187, P at Thr185}, MAPK3 {P at Thr202, P at Tyr204})
9. (MAPK1 {P at Tyr187, P at Thr185}, MAPK3 {P at Thr202, P at Tyr204}) -> CCND1 [nucleus] (dashed line)
10. (PLCG1 {P at Tyr1253, P at Tyr783, P at Tyr771}, PLCG2) -> IP3
11. (PLCG1 {P at Tyr1253, P at Tyr783, P at Tyr771}, PLCG2) -> DAG
12. IP3 -> ER
13. ER -> Ca²⁺
14. Ca²⁺ -> (PRKCA, PRKCB, PRKCG)
15. (PRKCA, PRKCB, PRKCG) -> (ARAF, BRAF, RAF1)
16. DAG -> (PRKCA, PRKCB, PRKCG)
17. EGF binds EGFR
18. HGF binds MET
19. MET -> GRB2
20. MET -> (PLCG1 {P at Tyr1253, P at Tyr783, P at Tyr771}, PLCG2)
21. MET -> (PIK3CA, PIK3CB, PIK3CD)
22. (PIK3CA, PIK3CB, PIK3CD) -> PIP3
23. PIP3 -> PDPK1 {P at Ser241}
24. PIP3 -> (AKT1 {P at Thr308, P at Ser473}, AKT2 {P at Thr309}, AKT3)
25. PDPK1 {P at Ser241} -> (AKT1 {P at Thr308, P at Ser473}, AKT2 {P at Thr309}, AKT3)
26. (AKT1 {P at Thr308, P at Ser473}, AKT2 {P at Thr309}, AKT3) -| BAD {P at Ser99}
27. (AKT1 {P at Thr308, P at Ser473}, AKT2 {P at Thr309}, AKT3) -| CASP9 {P at Ser196}
28. (AKT1 {P at Thr308, P at Ser473}, AKT2 {P at Thr309}, AKT3) -| FOXO3 {P at Ser253, P at Thr32}
29. VEGFR -> KRAS
30. KRAS -> (PIK3CA, PIK3CB, PIK3CD)
31. KRAS -> RASSF1
32. KRAS -> (ARAF, BRAF, RAF1)
33. RASSF1 -| CCND1 (PMID 12024041)
34. CCND1 -> Proliferation (dashed line)
35. FHIT -> CASP8 (dashed line; PMID 17328863)
36. CASP8 -> BID
37. BID -> CYCS [mitochondria]
38. CYCS [mitochondria] -> CASP9
39. CASP9 -> CASP3
40. CASP3 -> Reduced apoptosis Cell-cycle progression (dashed line)
41. (Crizotinib, ceritinib, Alectinib, Brigatinib, Lorlatinib) -| (EML4, ALK)
42. (EML4, ALK) -> (PLCG1 {P at Tyr1253, P at Tyr783, P at Tyr771}, PLCG2)
43. (EML4, ALK) -> (PIK3CA, PIK3CB, PIK3CD)
44. (EML4, ALK) -> (HRAS, KRAS, NRAS) (dashed line)
45. (EML4, ALK) -> INSL3 (JAK3)
46. INSL3 (JAK3) -> (STAT3, STAT5A {P at Tyr694}, STAT5B)
47. (STAT3, STAT5A {P at Tyr694}, STAT5B) -> Cell survival (dashed line)
48. Crizotinib -| MET
49. (Selpercatinib, Pralsetinib) -| RET
50. RET fusions (KIF5B, KIF5C, KIF5A, RET) -> (HRAS, KRAS, NRAS)
51. Sotorasib -| KRAS
52. RASSF5 is linked to RASSF1
53. RASSF5 -> STK4
54. STK4 -> Reduced apoptosis (dashed line)
55. (Trametinib, Dabrafenib) -| (MAP2K1 {P at Ser222, P at Ser218}, MAP2K2 {P at Ser226, P at Ser222})
56. (Binimetinib, Encorafenib) -| (MAP2K1 {P at Ser222, P at Ser218}, MAP2K2 {P at Ser226, P at Ser222})
57. (BAD {P at Ser99}, CASP9 {P at Ser196}, FOXO3 {P at Ser253, P at Thr32}) -> Anti-apoptosis (dashed line)
58. Selumetinib -| (MAP2K1 {P at Ser222, P at Ser218}, MAP2K2 {P at Ser226, P at Ser222})
59. Retinoic acid -> Retinoic acid [nucleus] (catalysed by (CRABP1, CRABP2); PMID 23322901)
60. Retinoic acid [nucleus] binds (RARB, RXRA, RXRB, RXRG)
61. (RARB, RXRA, RXRB, RXRG) -> Tumor progression [nucleus] (dashed line)
62. CDKN2A/ p16 INK4A [nucleus] -| (CDK4, CDK6, CCND1)
63. (CDK4, CDK6, CCND1) -> RB1 {P at Ser249} [nucleus]
64. DNA damage [nucleus] -> TP53 [nucleus]
65. TP53 [nucleus] -> (BAK1, CDKN1A, BAX, DDB2, GADD45A, GADD45B, GADD45G, POLK) (dashed line)
66. (BAK1, CDKN1A, BAX, DDB2, GADD45A, GADD45B, GADD45G, POLK) -> Uncontrolled proliferation Increased survival Genomic instability [nucleus] (dashed line)
67. (NECAB3 (E2F1), E2F2, E2F3) is linked to RB1 {P at Ser249} [nucleus]
68. (NECAB3 (E2F1), E2F2, E2F3) -> [G1 to S progression] [nucleus] (dashed line)

Members (74): EGF, PIK3CA, CRABP1, EML4, BAK1, TGFA, AKT1, HRAS, KRAS, CDKN1A, BAD, PDPK1, RB1, RASSF1, EGFR, JAK3, HGF, KIF5B, PRKCA, STK4, RARB, CDK4, TP53, ERBB2, GRB2, SOS1, SOS2, NRAS, ARAF, BRAF, RAF1, MAP2K1, MAP2K2, MAPK1, MAPK3, PLCG1, PLCG2, PRKCB, PRKCG, PIK3CB, PIK3CD, AKT2, AKT3, CASP9, FOXO3, ALK, STAT3, STAT5A, STAT5B, CCND1, RASSF5, RXRA, RXRB, RXRG, CDK6, E2F1, E2F2, E2F3, BAX, DDB2, GADD45A, GADD45B, GADD45G, POLK, CASP8, FHIT, BID, CASP3, CYCS, CRABP2, KIF5C, KIF5A, RET, MET

Compounds: DAG, Crizotinib, PIP3, Binimetinib, Ca²⁺, Trametinib, Retinoic acid, IP3, Dabrafenib, Selumetinib, Selpercatinib, Encorafenib, Pralsetinib, Sotorasib, ceritinib, Alectinib, Brigatinib, Lorlatinib

This is the pathway: Non-small cell lung cancer
Canis familiaris pathway, WikiPathways WP4255
This pathway was inferred from Homo sapiens pathway WP4255.gpml (WP4255_r142399) with a 96.0% conversion rate.
Classified as: lung cancer pathway; lung cancer; bronchial epithelial cell; lung non-small cell carcinoma; cancer pathway; squamous cell carcinoma; lung large cell carcinoma; lung adenocarcinoma; disease pathway

Non-small cell lung cancer (NSCLC) represents 85% of lung cancer and is defined as any type of epithelial lung cancer that is _not_ small cell carcinoma, including squamous cell (SCC), adeno (AC) and large-cell carcinoma. 
Mutations in NSCLC:
KRAS (mutated in ~29% of NSCLC patients) inactivates its GTPase activity and the p21-RAS protein continuously transmits growth signals to the nucleus. 
Mutations or overexpression of EGFR (~22% of NSCLC patients) leads to increased proliferation. 
The abnormal fusion of EML4-ALK (~5% of NSCLC patients) leads to constitutive ALK activation, which causes cell proliferation, invasion, and inhibition of apoptosis. 
Inactivating mutation of p53 (~50% of NSCLC patients) leads to reduced apoptosis and proliferation. 
The protein encoded by the p16INK4a, CDKN2A, inhibits formation of CDK-cyclin-D complexes by competitive binding of CDK4 and CDK6. p16INK4a is mutated in ~12% of NSCLC patients, which leads to a loss of this inhibitory effect.

RARB is a nuclear retinoic acid receptor whose function is often lost in NSCLC, leading to a loss of cell growth control. 

This pathway was developed based on KEGG. Phosphorylation sites were added based on information from PhosphoSitePlus (R).

Linked pathways: Calcium signaling; PI3K-Akt signaling; Ras signaling; G1 to S progression; p53 signaling; Cell cycle
Literature for components:
- Crizotinib: PMID 20979469
- Binimetinib: PMID 38357801
- RASSF1: PMID 17878233
- Trametinib: PMID 29438093
- Dabrafenib: PMID 29438093
- STK4: PMID 15948711
- Selumetinib: PMID 28675058
- Selpercatinib: PMID 39983053
- RASSF5: PMID 15948711
- FHIT: PMID 17328863
- Encorafenib: PMID 38357801
- KIF5A: PMID 29128428
- Pralsetinib: PMID 39983053, 34118197
- Sotorasib: PMID 38375734
- VEGFR: PMID 19629074
- ceritinib: PMID 38375734
- Alectinib: PMID 38375734
- Brigatinib: PMID 38375734
- Lorlatinib: PMID 38375734
References:
- Hornbeck PV et al. (2015) PhosphoSitePlus, 2014: mutations, PTMs and recalibrations. Nucleic Acids Res. PMID 25514926
- Connolly RM et al. (2013) Molecular pathways: current role and future directions of the retinoic acid pathway in cancer prevention and treatment. Clin Cancer Res. PMID 23322901
- Soda M et al. (2007) Identification of the transforming EML4-ALK fusion gene in non-small-cell lung cancer. Nature. PMID 17625570
- Sasaki T et al. (2010) The biology and treatment of EML4-ALK non-small cell lung cancer. Eur J Cancer. PMID 20418096
- . PMID 15948711
- Shivakumar L et al. (2002) The RASSF1A tumor suppressor blocks cell cycle progression and inhibits cyclin D1 accumulation. Mol Cell Biol. PMID 12024041
- Casaluce F et al. (2017) Selumetinib for the treatment of non-small cell lung cancer. Expert Opin Investig Drugs. PMID 28675058
- Riely GJ et al. (2024) A plain language summary of the PHAROS study: the combination of encorafenib and binimetinib for people with BRAF V600E-mutant metastatic non-small-cell lung cancer. Future Oncol. PMID 38357801
- Gautschi O et al. (2025) Selpercatinib in RET Fusion-Positive Non-Small Cell Lung Cancer: Final Safety and Efficacy, Including Overall Survival, From the LIBRETTO-001 Phase I/II Trial. J Clin Oncol. PMID 39983053
- Xu J et al. (2024) Advancements in NSCLC: From Pathophysiological Insights to Targeted Treatments. Am J Clin Oncol. PMID 38375734
- Kwak EL et al. (2010) Anaplastic lymphoma kinase inhibition in non-small-cell lung cancer. N Engl J Med. PMID 20979469
- (2017) AACR Project GENIE: Powering Precision Medicine through an International Consortium. Cancer Discov. PMID 28572459
- Deng WG et al. (2007) Induction of apoptosis by tumor suppressor FHIT via death receptor signaling pathway in human lung cancer cells. Biochem Biophys Res Commun. PMID 17328863
- . PMID 29128428
- KEGG Non-small cell lung cancer https://www.kegg.jp/dbget-bin/www_bget?pathway+map05223. KEGG Pathway map05223
- Gainor JF et al. (2021) Pralsetinib for RET fusion-positive non-small-cell lung cancer (ARROW): a multi-cohort, open-label, phase 1/2 study. Lancet Oncol. PMID 34118197
- Odogwu L et al. (2018) FDA Approval Summary: Dabrafenib and Trametinib for the Treatment of Metastatic Non-Small Cell Lung Cancers Harboring BRAF V600E Mutations. Oncologist. PMID 29438093
- Donninger H et al. (2007) The RASSF1A tumor suppressor. J Cell Sci. PMID 17878233
- Jänne PA et al. (2009) Factors underlying sensitivity of cancers to small-molecule kinase inhibitors. Nat Rev Drug Discov. PMID 19629074